Phospholipid metabolism in Egibacter rhizosphaerae

Class: Lipid metabolism. Proteins placed by automatic annotation (unreviewed entries).

Other members. Genes: pgsA (ER308_14590, A0A411YH45), ER308_19895 (A0A411YK89)
